Pathway: Steroid biosynthesis - Aphelocoma coerulescens (scrub jay)
KEGG pathway acoe00100
Organism: Aphelocoma coerulescens (scrub jay) (Eukaryotes > Animals > Birds > Passeriformes)
The steps and any description are KEGG's general ones. This genome's genes are matched to them by orthology.
Only part of this genome's gene assignments is listed here.
Class: Metabolism > Lipid metabolism

Cholesterol biosynthesis, FPP => cholesterol (module M00101, complete in this genome)
1. trans,trans-Farnesyl diphosphate => Presqualene diphosphate. 2 trans,trans-Farnesyl diphosphate <=> Diphosphate + Presqualene diphosphate (R00702, EC 2.5.1.21). Catalysed by farnesyl-diphosphate farnesyltransferase: FDFT1 (138108753).
2. Presqualene diphosphate => Squalene. Presqualene diphosphate + NADPH + H+ <=> Diphosphate + Squalene + NADP+ (R02872, EC 2.5.1.21). Catalysed by farnesyl-diphosphate farnesyltransferase: FDFT1.
3. Squalene => (S)-2,3-Epoxysqualene. Squalene + Oxygen + [Reduced NADPH---hemoprotein reductase] <=> (S)-2,3-Epoxysqualene + [Oxidized NADPH---hemoprotein reductase] + H2O (R02874, EC 1.14.14.17). Catalysed by squalene monooxygenase: SQLE (138105460).
4. (S)-2,3-Epoxysqualene <=> Lanosterol (R03199, EC 5.4.99.7). Catalysed by lanosterol synthase: LSS (138113512).
5. Lanosterol => 4,4-Dimethyl-5alpha-cholesta-8,14,24-trien-3beta-ol. Lanosterol + 3 [Reduced NADPH---hemoprotein reductase] + 3 Oxygen <=> 4,4-Dimethyl-5alpha-cholesta-8,14,24-trien-3beta-ol + Formate + 3 [Oxidized NADPH---hemoprotein reductase] + 4 H2O (R05640, EC 1.14.14.154). Catalysed by sterol 14alpha-demethylase: CYP51A1 (138106342).
6. 4,4-Dimethyl-5alpha-cholesta-8,14,24-trien-3beta-ol => 14-Demethyllanosterol. 14-Demethyllanosterol + NADP+ <=> 4,4-Dimethyl-5alpha-cholesta-8,14,24-trien-3beta-ol + NADPH + H+ (R05639, EC 1.3.1.70). Catalysed by Delta14-sterol reductase: 138100376; Delta14-sterol reductase (lamin-B receptor): LBR (138107708).
7. 14-Demethyllanosterol => 4alpha-Methylzymosterol-4-carboxylate. 14-Demethyllanosterol + 6 Ferrocytochrome b5 + 3 Oxygen + 6 H+ <=> 4alpha-Methylzymosterol-4-carboxylate + 6 Ferricytochrome b5 + 4 H2O (R07509, EC 1.14.18.9). Catalysed by methylsterol monooxygenase: MSMO1 (138109726).
8. 4alpha-Methylzymosterol-4-carboxylate => 3-Keto-4-methylzymosterol. 4alpha-Methylzymosterol-4-carboxylate + NADP+ <=> 3-Keto-4-methylzymosterol + NADPH + H+ + CO2 (R07494, EC 1.1.1.170). Catalysed by sterol-4alpha-carboxylate 3-dehydrogenase (decarboxylating): NSDHL (138110614).
9. 3-Keto-4-methylzymosterol => 4alpha-Methylzymosterol. 3-Keto-4-methylzymosterol + NADPH + H+ <=> 4alpha-Methylzymosterol + NADP+ (R07495, EC 1.1.1.270). Catalysed by 17beta-estradiol 17-dehydrogenase / 3beta-hydroxysteroid 3-dehydrogenase: HSD17B7 (138113964).
10. 4alpha-Methylzymosterol => 4alpha-Carboxy-5alpha-cholesta-8,24-dien-3beta-ol. 4alpha-Methylzymosterol + 6 Ferrocytochrome b5 + 3 Oxygen + 6 H+ <=> 4alpha-Carboxy-5alpha-cholesta-8,24-dien-3beta-ol + 6 Ferricytochrome b5 + 4 H2O (R12403, EC 1.14.18.9). Catalysed by methylsterol monooxygenase: MSMO1.
11. 4alpha-Carboxy-5alpha-cholesta-8,24-dien-3beta-ol => Zymosterone. 4alpha-Carboxy-5alpha-cholesta-8,24-dien-3beta-ol + NADP+ <=> Zymosterone + NADPH + H+ + CO2 (R12404, EC 1.1.1.170). Catalysed by sterol-4alpha-carboxylate 3-dehydrogenase (decarboxylating): NSDHL.
12. Zymosterone => Zymosterol. Zymosterone + NADPH + H+ <=> Zymosterol + NADP+ (R12405, EC 1.1.1.270). Catalysed by 17beta-estradiol 17-dehydrogenase / 3beta-hydroxysteroid 3-dehydrogenase: HSD17B7.
13. Zymosterol <=> 5alpha-Cholest-8-en-3beta-ol. Zymosterol + NADPH + H+ <=> 5alpha-Cholest-8-en-3beta-ol + NADP+ (R07498, EC 1.3.1.72). Catalysed by Delta24-sterol reductase: DHCR24 (138114253).
14. 5alpha-Cholest-8-en-3beta-ol => Lathosterol. Lathosterol <=> 5alpha-Cholest-8-en-3beta-ol (R03353, EC 5.3.3.5). Catalysed by cholestenol Delta-isomerase: 138100429.
15. Lathosterol => 7-Dehydrocholesterol. Lathosterol + 2 Ferrocytochrome b5 + Oxygen + 2 H+ <=> 7-Dehydrocholesterol + 2 Ferricytochrome b5 + 2 H2O (R07215, EC 1.14.19.20). Catalysed by Delta7-sterol 5-desaturase: SC5D (138098362).
16. 7-Dehydrocholesterol => Cholesterol. Cholesterol + NAD+ <=> 7-Dehydrocholesterol + NADH + H+ (R01451, EC 1.3.1.21). Catalysed by 7-dehydrocholesterol reductase: DHCR7 (138111158). Alternatively: Cholesterol + NADP+ <=> 7-Dehydrocholesterol + NADPH + H+ (R01456, EC 1.3.1.21). Catalysed by 7-dehydrocholesterol reductase: DHCR7.

Cholecalciferol biosynthesis (module M00103, complete in this genome)
1. 7-Dehydrocholesterol => Vitamin D3. 7-Dehydrocholesterol + hn <=> Vitamin D3 (R03311). Non-enzymatic.
2. Vitamin D3 => Calcidiol. Calcidiol + [Oxidized NADPH---hemoprotein reductase] + H2O <=> Vitamin D3 + [Reduced NADPH---hemoprotein reductase] + Oxygen (R03611, EC 1.14.14.24). Catalysed by vitamin D 25-hydroxylase: CYP2R1 (138111302).
3. Calcidiol => Calcitriol. Calcidiol + 2 Reduced adrenal ferredoxin + 2 H+ + Oxygen <=> Calcitriol + Oxidized adrenal ferredoxin + H2O (R03610, EC 1.14.15.18). Catalysed by calcidiol 1-monooxygenase (25-hydroxyvitamin D3 1alpha-hydroxylase): CYP27B1 (138099900).

Further reactions
* Obtusifoliol => 4alpha-Methyl-5alpha-ergosta-8,14,24(28)-trien-3beta-ol. Obtusifoliol + 3 [Reduced NADPH---hemoprotein reductase] + 3 Oxygen <=> 4alpha-Methyl-5alpha-ergosta-8,14,24(28)-trien-3beta-ol + Formate + 3 [Oxidized NADPH---hemoprotein reductase] + 4 H2O (R05731, EC 1.14.14.154). Catalysed by sterol 14alpha-demethylase: CYP51A1.
* 4alpha-Methyl-5alpha-ergosta-8,14,24(28)-trien-3beta-ol => 4alpha-Methylfecosterol. 4alpha-Methyl-5alpha-ergosta-8,14,24(28)-trien-3beta-ol + NADPH + H+ <=> 4alpha-Methylfecosterol + NADP+ (R07483, EC 1.3.1.70). Catalysed by Delta14-sterol reductase: 138100376.
* 4alpha-Methylfecosterol <=> 24-Methylenelophenol (R07484, EC 5.3.3.5). Catalysed by cholestenol Delta-isomerase: 138100429.
* Delta7-Avenasterol => 5-Dehydroavenasterol. Delta7-Avenasterol + 2 Ferrocytochrome b5 + Oxygen + 2 H+ <=> 5-Dehydroavenasterol + 2 Ferricytochrome b5 + 2 H2O (R07486, EC 1.14.19.20). Catalysed by Delta7-sterol 5-desaturase: SC5D.
* 5-Dehydroavenasterol <=> Isofucosterol (R07487, EC 1.3.1.21). Catalysed by 7-dehydrocholesterol reductase: DHCR7.
* Isofucosterol => beta-Sitosterol. Isofucosterol + NADPH + H+ <=> beta-Sitosterol + NADP+ (R07488, EC 1.3.1.-). Catalysed by Delta24-sterol reductase: DHCR24.
* Episterol => 5-Dehydroepisterol. Episterol + 2 Ferrocytochrome b5 + Oxygen + 2 H+ <=> 5-Dehydroepisterol + 2 Ferricytochrome b5 + 2 H2O (R07491, EC 1.14.19.20). Catalysed by Delta7-sterol 5-desaturase: SC5D.
* 5-Dehydroepisterol <=> 24-Methylenecholesterol (R07492, EC 1.3.1.21). Catalysed by 7-dehydrocholesterol reductase: DHCR7.
* 24-Methylenecholesterol => Campesterol. 24-Methylenecholesterol + NADPH + H+ <=> Campesterol + NADP+ (R07493, EC 1.3.1.-). Catalysed by Delta24-sterol reductase: DHCR24.
* Episterol => 5,7,24(28)-Ergostatrienol. Episterol + 2 Ferrocytochrome b5 + Oxygen + 2 H+ <=> 5,7,24(28)-Ergostatrienol + 2 Ferricytochrome b5 + 2 H2O (R07505). Catalysed by Delta7-sterol 5-desaturase: SC5D.
* 24-Methylenecholesterol => 24-epi-Campesterol. 24-Methylenecholesterol + NADPH + H+ <=> 24-epi-Campesterol + NADP+ (R11096, EC 1.3.1.-). Catalysed by Delta24-sterol reductase: DHCR24.
* Lanosterol <=> 24,25-Dihydrolanosterol. Lanosterol + NADPH + H+ <=> 24,25-Dihydrolanosterol + NADP+ (R03689, EC 1.3.1.72). Catalysed by Delta24-sterol reductase: DHCR24.
* Lanosterol => 4,4-Dimethyl-5alpha-cholesta-8,14,24-trien-3beta-ol. Lanosterol + 6 Reduced ferredoxin + 6 H+ + 3 Oxygen <=> 4,4-Dimethyl-5alpha-cholesta-8,14,24-trien-3beta-ol + Formate + 6 Oxidized ferredoxin + 4 H2O (R12323, EC 1.14.15.36). Catalysed by sterol 14alpha-demethylase: CYP51A1.
* 14-Demethyllanosterol <=> 4,4-Dimethyl-5alpha-cholesta-8-en-3beta-ol. 14-Demethyllanosterol + NADPH + H+ <=> 4,4-Dimethyl-5alpha-cholesta-8-en-3beta-ol + NADP+ (R07499, EC 1.3.1.72). Catalysed by Delta24-sterol reductase: DHCR24.
* Zymosterol <=> 5alpha-Cholesta-7,24-dien-3beta-ol (R04804, EC 5.3.3.5). Catalysed by cholestenol Delta-isomerase: 138100429.
* 7-Dehydrodesmosterol <=> 7-Dehydrocholesterol. 7-Dehydrodesmosterol + NADPH + H+ <=> 7-Dehydrocholesterol + NADP+ (R07507, EC 1.3.1.72). Catalysed by Delta24-sterol reductase: DHCR24.
* Lathosterol <=> 5alpha-Cholesta-7,24-dien-3beta-ol. Lathosterol + NADP+ <=> 5alpha-Cholesta-7,24-dien-3beta-ol + NADPH + H+ (R05703, EC 1.3.1.72). Catalysed by Delta24-sterol reductase: DHCR24.
* Cholesterol <=> Desmosterol. Cholesterol + NADP+ <=> Desmosterol + H+ + NADPH (R01457, EC 1.3.1.72). Catalysed by Delta24-sterol reductase: DHCR24.
* Cholesterol <=> Cholesterol ester. Acyl-CoA + Cholesterol <=> CoA + Cholesterol ester (R01461, EC 2.3.1.26). Catalysed by sterol O-acyltransferase: SOAT1 (138113737).
* Calcidiol => Secalciferol. Calcidiol + 2 Reduced adrenal ferredoxin + 2 H+ + Oxygen <=> Secalciferol + 2 Oxidized adrenal ferredoxin + H2O (R09516, EC 1.14.15.16). Catalysed by vitamin D3 24-hydroxylase: CYP24A1 (138120945).
* Calcitriol => Calcitetrol. Calcitriol + 2 Reduced adrenal ferredoxin + 2 H+ + Oxygen <=> Calcitetrol + 2 Oxidized adrenal ferredoxin + H2O (R09515, EC 1.14.15.16). Catalysed by vitamin D3 24-hydroxylase: CYP24A1.

Modules complete in this genome
* Cholecalciferol biosynthesis (M00103)
* Cholesterol biosynthesis, FPP => cholesterol (M00101)
